Citrate cycle (TCA cycle) - Ostreococcus lucimarinus
KEGG pathway olu00020
Organism: Ostreococcus lucimarinus (Eukaryotes > Plants > Green algae > Mamiellophyceae)
Projected from a reference pathway through KEGG orthologs, so not all of it need apply to this organism.
Class: Metabolism > Carbohydrate metabolism

Citrate cycle, second carbon oxidation, 2-oxoglutarate => oxaloacetate (module M00011, complete in this genome)
1. 2-Oxoglutarate + Enzyme N6-(lipoyl)lysine => [Dihydrolipoyllysine-residue succinyltransferase] S-succinyldihydrolipoyllysine. 2-Oxoglutarate + Thiamin diphosphate <=> 3-Carboxy-1-hydroxypropyl-ThPP + CO2 (R00621, EC 1.2.4.2). Catalysed by 2-oxoglutarate dehydrogenase E1 component: OSTLU_49109, OSTLU_19841. Then: 3-Carboxy-1-hydroxypropyl-ThPP + Enzyme N6-(lipoyl)lysine <=> [Dihydrolipoyllysine-residue succinyltransferase] S-succinyldihydrolipoyllysine + Thiamin diphosphate (R03316, EC 1.2.4.2). Catalysed by 2-oxoglutarate dehydrogenase E1 component: OSTLU_49109, OSTLU_19841. Alternatively: 2-Oxoglutarate + Enzyme N6-(lipoyl)lysine <=> [Dihydrolipoyllysine-residue succinyltransferase] S-succinyldihydrolipoyllysine + CO2 (R01700, EC 1.2.4.2). Catalysed by 2-oxoglutarate dehydrogenase E1 component: OSTLU_49109, OSTLU_19841.
2. [Dihydrolipoyllysine-residue succinyltransferase] S-succinyldihydrolipoyllysine <=> Succinyl-CoA + Enzyme N6-(dihydrolipoyl)lysine. Succinyl-CoA + Enzyme N6-(dihydrolipoyl)lysine <=> CoA + [Dihydrolipoyllysine-residue succinyltransferase] S-succinyldihydrolipoyllysine (R02570, EC 2.3.1.61). Catalysed by 2-oxoglutarate dehydrogenase E2 component (dihydrolipoamide succinyltransferase): dlsT (OSTLU_119464).
3. Enzyme N6-(dihydrolipoyl)lysine <=> Enzyme N6-(lipoyl)lysine. Enzyme N6-(dihydrolipoyl)lysine + NAD+ <=> Enzyme N6-(lipoyl)lysine + NADH + H+ (R07618, EC 1.8.1.4). Catalysed by dihydrolipoyl dehydrogenase: OSTLU_26614, OSTLU_15203.
4. Succinyl-CoA <=> Succinate. GTP + Succinate + CoA <=> GDP + Orthophosphate + Succinyl-CoA (R00432, EC 6.2.1.4). Catalysed by succinyl-CoA synthetase alpha subunit: OSTLU_30915; succinyl-CoA synthetase beta subunit: OSTLU_31367. Alternatively: ITP + Succinate + CoA <=> IDP + Orthophosphate + Succinyl-CoA (R00727, EC 6.2.1.4). Catalysed by succinyl-CoA synthetase alpha subunit: OSTLU_30915; succinyl-CoA synthetase beta subunit: OSTLU_31367.
5. Succinate <=> Fumarate. Quinone + Succinate <=> Hydroquinone + Fumarate (R02164, EC 1.3.5.1). Catalysed by succinate dehydrogenase (ubiquinone) flavoprotein subunit: OSTLU_29304; succinate dehydrogenase (ubiquinone) iron-sulfur subunit: OSTLU_43363; succinate dehydrogenase (ubiquinone) cytochrome b560 subunit: OSTLU_10487; succinate dehydrogenase (ubiquinone) membrane anchor subunit: OSTLU_33089.
6. Fumarate <=> (S)-Malate. (S)-Malate <=> Fumarate + H2O (R01082, EC 4.2.1.2). Catalysed by fumarate hydratase, class I: OSTLU_86934; fumarate hydratase, class II: OSTLU_46735.
7. (S)-Malate <=> Oxaloacetate. (S)-Malate + NAD+ <=> Oxaloacetate + NADH + H+ (R00342, EC 1.1.1.37). Catalysed by malate dehydrogenase: OSTLU_87414; malate dehydrogenase: OSTLU_32875, OSTLU_24671, OSTLU_12282.

Pyruvate oxidation, pyruvate => acetyl-CoA (module M00307, complete in this genome)
1. Pyruvate + Thiamin diphosphate => 2-(alpha-Hydroxyethyl)thiamine diphosphate. Pyruvate + Thiamin diphosphate <=> 2-(alpha-Hydroxyethyl)thiamine diphosphate + CO2 (R00014, EC 1.2.4.1). Catalysed by pyruvate dehydrogenase E1 component subunit alpha: OSTLU_29179, OSTLU_37802; pyruvate dehydrogenase E1 component subunit beta: OSTLU_12625.
2. 2-(alpha-Hydroxyethyl)thiamine diphosphate + Enzyme N6-(lipoyl)lysine <=> [Dihydrolipoyllysine-residue acetyltransferase] S-acetyldihydrolipoyllysine + Thiamin diphosphate (R03270, EC 1.2.4.1). Catalysed by pyruvate dehydrogenase E1 component subunit alpha: OSTLU_29179, OSTLU_37802; pyruvate dehydrogenase E1 component subunit beta: OSTLU_12625.
3. [Dihydrolipoyllysine-residue acetyltransferase] S-acetyldihydrolipoyllysine <=> Acetyl-CoA + Enzyme N6-(dihydrolipoyl)lysine. Acetyl-CoA + Enzyme N6-(dihydrolipoyl)lysine <=> CoA + [Dihydrolipoyllysine-residue acetyltransferase] S-acetyldihydrolipoyllysine (R02569, EC 2.3.1.12). Catalysed by pyruvate dehydrogenase E2 component (dihydrolipoyllysine-residue acetyltransferase): OSTLU_31760, OSTLU_2905.
  Alternative to steps 1-3: Pyruvate => Acetyl-CoA. Pyruvate + CoA + NAD+ <=> Acetyl-CoA + CO2 + NADH + H+ (R00209, EC 1.2.1.104). Catalysed by pyruvate dehydrogenase E1 component subunit alpha: OSTLU_29179, OSTLU_37802; pyruvate dehydrogenase E1 component subunit beta: OSTLU_12625; dihydrolipoyl dehydrogenase: OSTLU_26614, OSTLU_15203; pyruvate dehydrogenase E2 component (dihydrolipoyllysine-residue acetyltransferase): OSTLU_31760, OSTLU_2905.
4. Enzyme N6-(dihydrolipoyl)lysine <=> Enzyme N6-(lipoyl)lysine. Reaction R07618 (OSTLU_26614, OSTLU_15203), as in step 3 of module M00011.

Further reactions
  Acetyl-CoA + Oxaloacetate <=> Citrate. Citrate + CoA <=> Acetyl-CoA + H2O + Oxaloacetate (R00351, EC 2.3.3.1). Catalysed by citrate synthase: OSTLU_24535, OSTLU_37633.
  Pyruvate => Oxaloacetate. ATP + Pyruvate + HCO3- <=> ADP + Orthophosphate + Oxaloacetate (R00344, EC 6.4.1.1). Catalysed by pyruvate carboxylase: OSTLU_32964.

Modules complete in this genome
  Citrate cycle, second carbon oxidation, 2-oxoglutarate => oxaloacetate (M00011)
  Pyruvate oxidation, pyruvate => acetyl-CoA (M00307)
